Pathway: Polyketide sugar unit biosynthesis - Methanolobus sediminis
KEGG pathway mseb00523
Organism: Methanolobus sediminis (Prokaryotes > Archaea > Methanobacteriota > Methanolobus)
Derived from the reference map by orthology, which does not show that the pathway is active here.
Class: Metabolism > Metabolism of terpenoids and polyketides

dTDP-L-Rha biosynthesis, Glc-1P => dTDP-L-Rha (module M00793, partly present)
(1) D-Glucose 1-phosphate => dTDP-glucose. dTTP + D-Glucose 1-phosphate <=> Diphosphate + dTDP-glucose (R02328, EC 2.7.7.24). Catalysed by glucose-1-phosphate thymidylyltransferase: RE474_09370, RE474_10655; UDP-N-acetylglucosamine diphosphorylase / glucose-1-phosphate thymidylyltransferase / UDP-N-acetylgalactosamine diphosphorylase / glucosamine-1-phosphate N-acetyltransferase / galactosamine-1-phosphate N-acetyltransferase: RE474_10640.
(2) dTDP-glucose => dTDP-4-oxo-6-deoxy-D-glucose. dTDP-glucose <=> dTDP-4-oxo-6-deoxy-D-glucose + H2O (R06513, EC 4.2.1.46). Catalysed by dTDP-glucose 4,6-dehydratase: RE474_09375.
(3) dTDP-4-oxo-6-deoxy-D-glucose => dTDP-4-dehydro-beta-L-rhamnose. Reaction R06514. No gene is listed for this step.
(4) dTDP-4-dehydro-beta-L-rhamnose => dTDP-L-rhamnose. Reaction R02777. No gene is listed for this step.
